Organism: Chinchilla lanigera
Source: Rat Genome Database Pathway Ontology annotations
Evidence codes: ISO sequence orthology

Genes annotated directly: ISO from SMPDB (20):
LOC102028874, Tbxas1, Prxl2b, Ptgs1, Ggt1, Alox15b, Ptgds, Pla2g4b, Lta4h, Cbr1, LOC102026028, Alox15, Ltc4s, Alox12b, Gpx1, Ptgis, Ptges, Ephx2, Alox5, Ptgs2

Pathway: magnesium salicylate pharmacodynamics pathway
Identifier: PW:0002530
Parent terms: is a magnesium salicylate drug pathway
